Protein biosynthesis > translation initiation > Pre-Initiation Complex (PIC) module > eIF2 Met-tRNA binding factor activity > eIF2-alpha kinase co-activator (ILITHYIA/GCN1)
Chara braunii, MapMan bin assignment (PLAZA 5.0)

Identifier: 17.4.1.2.6
Parent bin: Protein biosynthesis > translation initiation > Pre-Initiation Complex (PIC) module > eIF2 Met-tRNA binding factor activity

Genes assigned to this bin (1):
- CBR_g28040
